Inositol phosphate metabolism in Naumovozyma castellii (part 2 of 2)
Subsystem of ecModel (Yeast-Species-GEMs, ec_Naumovozyma_castellii_GEM), a genome-scale metabolic model of Naumovozyma castellii. It holds 185 reactions and 18 genes.

99. PI 4-P phosphatase (1-16:1, 2-16:1), cell envelope, EC 3.1.3.-, 3.1.3.36
   1-phosphatidyl-1D-myo-inositol 4-phosphate (1-16:1, 2-16:1) + H2O -> 1-phosphatidyl-1D-myo-inositol (1-16:1, 2-16:1) + phosphate  (cell envelope)
   Genes: NCAS0G02600 [G0VIB2_NAUCC] or INP53 [YOR109W]

100. PI 3,5-P2 phosphatase (1-18:0, 2-16:1), cell envelope, EC 3.1.3.-, 3.1.3.36
   H2O + 1-phosphatidyl-1D-myo-inositol 3,5-bisphosphate (1-18:0, 2-16:1) -> phosphate + 1-phosphatidyl-1D-myo-inositol 3-phosphate (1-18:0, 2-16:1)  (cell envelope)
   Genes: NCAS0G02600 [G0VIB2_NAUCC] or INP53 [YOR109W]

101. PI 3-P phosphatase (1-18:0, 2-16:1), cell envelope, EC 3.1.3.-, 3.1.3.36
   H2O + 1-phosphatidyl-1D-myo-inositol 3-phosphate (1-18:0, 2-16:1) -> 1-phosphatidyl-1D-myo-inositol (1-18:0, 2-16:1) + phosphate  (cell envelope)
   Genes: NCAS0G02600 [G0VIB2_NAUCC] or INP53 [YOR109W]

102. phosphatidylinositol 4-kinase (1-18:0, 2-16:1), cell envelope, EC 2.7.1.67
   ATP + 1-phosphatidyl-1D-myo-inositol (1-18:0, 2-16:1) -> H+ + ADP + 1-phosphatidyl-1D-myo-inositol 4-phosphate (1-18:0, 2-16:1)  (cell envelope)
   Genes: LSB6 [G0V7R2_NAUCC] or STT4 [G0V6Q5_NAUCC]

103. PI 4-P 5-kinase (1-18:0, 2-16:1), cell envelope, EC 2.7.1.68
   ATP + 1-phosphatidyl-1D-myo-inositol 4-phosphate (1-18:0, 2-16:1) -> H+ + ADP + 1-phosphatidyl-1D-myo-inositol 4,5-bisphosphate (1-18:0, 2-16:1)  (cell envelope)
   Genes: MSS4 [G0VBQ0_NAUCC]

104. PI 4,5-P2 phosphatase (1-18:0, 2-16:1), cell envelope, EC 3.1.3.-, 3.1.3.36
   1-phosphatidyl-1D-myo-inositol 4,5-bisphosphate (1-18:0, 2-16:1) + H2O -> 1-phosphatidyl-1D-myo-inositol 4-phosphate (1-18:0, 2-16:1) + phosphate  (cell envelope)
   Genes: INP51 [YIL002C] or NCAS0G02600 [G0VIB2_NAUCC] or INP53 [YOR109W]

105. PI 4-P phosphatase (1-18:0, 2-16:1), cell envelope, EC 3.1.3.-, 3.1.3.36
   1-phosphatidyl-1D-myo-inositol 4-phosphate (1-18:0, 2-16:1) + H2O -> 1-phosphatidyl-1D-myo-inositol (1-18:0, 2-16:1) + phosphate  (cell envelope)
   Genes: NCAS0G02600 [G0VIB2_NAUCC] or INP53 [YOR109W]

106. PI 3,5-P2 phosphatase (1-18:1, 2-16:1), cell envelope, EC 3.1.3.-, 3.1.3.36
   H2O + 1-phosphatidyl-1D-myo-inositol 3,5-bisphosphate (1-18:1, 2-16:1) -> phosphate + 1-phosphatidyl-1D-myo-inositol 3-phosphate (1-18:1, 2-16:1)  (cell envelope)
   Genes: NCAS0G02600 [G0VIB2_NAUCC] or INP53 [YOR109W]

107. PI 3-P phosphatase (1-18:1, 2-16:1), cell envelope, EC 3.1.3.-, 3.1.3.36
   H2O + 1-phosphatidyl-1D-myo-inositol 3-phosphate (1-18:1, 2-16:1) -> 1-phosphatidyl-1D-myo-inositol (1-18:1, 2-16:1) + phosphate  (cell envelope)
   Genes: NCAS0G02600 [G0VIB2_NAUCC] or INP53 [YOR109W]

108. phosphatidylinositol 4-kinase (1-18:1, 2-16:1), cell envelope, EC 2.7.1.67
   ATP + 1-phosphatidyl-1D-myo-inositol (1-18:1, 2-16:1) -> H+ + ADP + 1-phosphatidyl-1D-myo-inositol 4-phosphate (1-18:1, 2-16:1)  (cell envelope)
   Genes: LSB6 [G0V7R2_NAUCC] or STT4 [G0V6Q5_NAUCC]

109. PI 4-P 5-kinase (1-18:1, 2-16:1), cell envelope, EC 2.7.1.68
   ATP + 1-phosphatidyl-1D-myo-inositol 4-phosphate (1-18:1, 2-16:1) -> H+ + ADP + 1-phosphatidyl-1D-myo-inositol 4,5-bisphosphate (1-18:1, 2-16:1)  (cell envelope)
   Genes: MSS4 [G0VBQ0_NAUCC]

110. PI 4,5-P2 phosphatase (1-18:1, 2-16:1), cell envelope, EC 3.1.3.-, 3.1.3.36
   1-phosphatidyl-1D-myo-inositol 4,5-bisphosphate (1-18:1, 2-16:1) + H2O -> 1-phosphatidyl-1D-myo-inositol 4-phosphate (1-18:1, 2-16:1) + phosphate  (cell envelope)
   Genes: INP51 [YIL002C] or NCAS0G02600 [G0VIB2_NAUCC] or INP53 [YOR109W]

111. PI 4-P phosphatase (1-18:1, 2-16:1), cell envelope, EC 3.1.3.-, 3.1.3.36
   1-phosphatidyl-1D-myo-inositol 4-phosphate (1-18:1, 2-16:1) + H2O -> 1-phosphatidyl-1D-myo-inositol (1-18:1, 2-16:1) + phosphate  (cell envelope)
   Genes: NCAS0G02600 [G0VIB2_NAUCC] or INP53 [YOR109W]

112. PI 3,5-P2 phosphatase (1-16:0, 2-18:1), cell envelope, EC 3.1.3.-, 3.1.3.36
   H2O + 1-phosphatidyl-1D-myo-inositol 3,5-bisphosphate (1-16:0, 2-18:1) -> phosphate + 1-phosphatidyl-1D-myo-inositol 3-phosphate (1-16:0, 2-18:1)  (cell envelope)
   Genes: NCAS0G02600 [G0VIB2_NAUCC] or INP53 [YOR109W]

113. PI 3-P phosphatase (1-16:0, 2-18:1), cell envelope, EC 3.1.3.-, 3.1.3.36
   H2O + 1-phosphatidyl-1D-myo-inositol 3-phosphate (1-16:0, 2-18:1) -> 1-phosphatidyl-1D-myo-inositol (1-16:0, 2-18:1) + phosphate  (cell envelope)
   Genes: NCAS0G02600 [G0VIB2_NAUCC] or INP53 [YOR109W]

114. phosphatidylinositol 4-kinase (1-16:0, 2-18:1), cell envelope, EC 2.7.1.67
   ATP + 1-phosphatidyl-1D-myo-inositol (1-16:0, 2-18:1) -> H+ + ADP + 1-phosphatidyl-1D-myo-inositol 4-phosphate (1-16:0, 2-18:1)  (cell envelope)
   Genes: LSB6 [G0V7R2_NAUCC] or STT4 [G0V6Q5_NAUCC]

115. PI 4-P 5-kinase (1-16:0, 2-18:1), cell envelope, EC 2.7.1.68
   ATP + 1-phosphatidyl-1D-myo-inositol 4-phosphate (1-16:0, 2-18:1) -> H+ + ADP + 1-phosphatidyl-1D-myo-inositol 4,5-bisphosphate (1-16:0, 2-18:1)  (cell envelope)
   Genes: MSS4 [G0VBQ0_NAUCC]

116. PI 4,5-P2 phosphatase (1-16:0, 2-18:1), cell envelope, EC 3.1.3.-, 3.1.3.36
   1-phosphatidyl-1D-myo-inositol 4,5-bisphosphate (1-16:0, 2-18:1) + H2O -> 1-phosphatidyl-1D-myo-inositol 4-phosphate (1-16:0, 2-18:1) + phosphate  (cell envelope)
   Genes: INP51 [YIL002C] or NCAS0G02600 [G0VIB2_NAUCC] or INP53 [YOR109W]

117. PI 4-P phosphatase (1-16:0, 2-18:1), cell envelope, EC 3.1.3.-, 3.1.3.36
   1-phosphatidyl-1D-myo-inositol 4-phosphate (1-16:0, 2-18:1) + H2O -> 1-phosphatidyl-1D-myo-inositol (1-16:0, 2-18:1) + phosphate  (cell envelope)
   Genes: NCAS0G02600 [G0VIB2_NAUCC] or INP53 [YOR109W]

118. PI 3,5-P2 phosphatase (1-16:1, 2-18:1), cell envelope, EC 3.1.3.-, 3.1.3.36
   H2O + 1-phosphatidyl-1D-myo-inositol 3,5-bisphosphate (1-16:1, 2-18:1) -> phosphate + 1-phosphatidyl-1D-myo-inositol 3-phosphate (1-16:1, 2-18:1)  (cell envelope)
   Genes: NCAS0G02600 [G0VIB2_NAUCC] or INP53 [YOR109W]

119. PI 3-P phosphatase (1-16:1, 2-18:1), cell envelope, EC 3.1.3.-, 3.1.3.36
   H2O + 1-phosphatidyl-1D-myo-inositol 3-phosphate (1-16:1, 2-18:1) -> 1-phosphatidyl-1D-myo-inositol (1-16:1, 2-18:1) + phosphate  (cell envelope)
   Genes: NCAS0G02600 [G0VIB2_NAUCC] or INP53 [YOR109W]

120. phosphatidylinositol 4-kinase (1-16:1, 2-18:1), cell envelope, EC 2.7.1.67
   ATP + 1-phosphatidyl-1D-myo-inositol (1-16:1, 2-18:1) -> H+ + ADP + 1-phosphatidyl-1D-myo-inositol 4-phosphate (1-16:1, 2-18:1)  (cell envelope)
   Genes: LSB6 [G0V7R2_NAUCC] or STT4 [G0V6Q5_NAUCC]

121. PI 4-P 5-kinase (1-16:1, 2-18:1), cell envelope, EC 2.7.1.68
   ATP + 1-phosphatidyl-1D-myo-inositol 4-phosphate (1-16:1, 2-18:1) -> H+ + ADP + 1-phosphatidyl-1D-myo-inositol 4,5-bisphosphate (1-16:1, 2-18:1)  (cell envelope)
   Genes: MSS4 [G0VBQ0_NAUCC]

122. PI 4,5-P2 phosphatase (1-16:1, 2-18:1), cell envelope, EC 3.1.3.-, 3.1.3.36
   1-phosphatidyl-1D-myo-inositol 4,5-bisphosphate (1-16:1, 2-18:1) + H2O -> 1-phosphatidyl-1D-myo-inositol 4-phosphate (1-16:1, 2-18:1) + phosphate  (cell envelope)
   Genes: INP51 [YIL002C] or NCAS0G02600 [G0VIB2_NAUCC] or INP53 [YOR109W]

123. PI 4-P phosphatase (1-16:1, 2-18:1), cell envelope, EC 3.1.3.-, 3.1.3.36
   1-phosphatidyl-1D-myo-inositol 4-phosphate (1-16:1, 2-18:1) + H2O -> 1-phosphatidyl-1D-myo-inositol (1-16:1, 2-18:1) + phosphate  (cell envelope)
   Genes: NCAS0G02600 [G0VIB2_NAUCC] or INP53 [YOR109W]

124. PI 3,5-P2 phosphatase (1-18:0, 2-18:1), cell envelope, EC 3.1.3.-, 3.1.3.36
   H2O + 1-phosphatidyl-1D-myo-inositol 3,5-bisphosphate (1-18:0, 2-18:1) -> phosphate + 1-phosphatidyl-1D-myo-inositol 3-phosphate (1-18:0, 2-18:1)  (cell envelope)
   Genes: NCAS0G02600 [G0VIB2_NAUCC] or INP53 [YOR109W]

125. PI 3-P phosphatase (1-18:0, 2-18:1), cell envelope, EC 3.1.3.-, 3.1.3.36
   H2O + 1-phosphatidyl-1D-myo-inositol 3-phosphate (1-18:0, 2-18:1) -> 1-phosphatidyl-1D-myo-inositol (1-18:0, 2-18:1) + phosphate  (cell envelope)
   Genes: NCAS0G02600 [G0VIB2_NAUCC] or INP53 [YOR109W]

126. phosphatidylinositol 4-kinase (1-18:0, 2-18:1), cell envelope, EC 2.7.1.67
   ATP + 1-phosphatidyl-1D-myo-inositol (1-18:0, 2-18:1) -> H+ + ADP + 1-phosphatidyl-1D-myo-inositol 4-phosphate (1-18:0, 2-18:1)  (cell envelope)
   Genes: LSB6 [G0V7R2_NAUCC] or STT4 [G0V6Q5_NAUCC]

127. PI 4-P 5-kinase (1-18:0, 2-18:1), cell envelope, EC 2.7.1.68
   ATP + 1-phosphatidyl-1D-myo-inositol 4-phosphate (1-18:0, 2-18:1) -> H+ + ADP + 1-phosphatidyl-1D-myo-inositol 4,5-bisphosphate (1-18:0, 2-18:1)  (cell envelope)
   Genes: MSS4 [G0VBQ0_NAUCC]

128. PI 4,5-P2 phosphatase (1-18:0, 2-18:1), cell envelope, EC 3.1.3.-, 3.1.3.36
   1-phosphatidyl-1D-myo-inositol 4,5-bisphosphate (1-18:0, 2-18:1) + H2O -> 1-phosphatidyl-1D-myo-inositol 4-phosphate (1-18:0, 2-18:1) + phosphate  (cell envelope)
   Genes: INP51 [YIL002C] or NCAS0G02600 [G0VIB2_NAUCC] or INP53 [YOR109W]

129. PI 4-P phosphatase (1-18:0, 2-18:1), cell envelope, EC 3.1.3.-, 3.1.3.36
   1-phosphatidyl-1D-myo-inositol 4-phosphate (1-18:0, 2-18:1) + H2O -> 1-phosphatidyl-1D-myo-inositol (1-18:0, 2-18:1) + phosphate  (cell envelope)
   Genes: NCAS0G02600 [G0VIB2_NAUCC] or INP53 [YOR109W]

130. PI 3,5-P2 phosphatase (1-18:1, 2-18:1), cell envelope, EC 3.1.3.-, 3.1.3.36
   H2O + 1-phosphatidyl-1D-myo-inositol 3,5-bisphosphate (1-18:1, 2-18:1) -> phosphate + 1-phosphatidyl-1D-myo-inositol 3-phosphate (1-18:1, 2-18:1)  (cell envelope)
   Genes: NCAS0G02600 [G0VIB2_NAUCC] or INP53 [YOR109W]

131. PI 3-P phosphatase (1-18:1, 2-18:1), cell envelope, EC 3.1.3.-, 3.1.3.36
   H2O + 1-phosphatidyl-1D-myo-inositol 3-phosphate (1-18:1, 2-18:1) -> 1-phosphatidyl-1D-myo-inositol (1-18:1, 2-18:1) + phosphate  (cell envelope)
   Genes: NCAS0G02600 [G0VIB2_NAUCC] or INP53 [YOR109W]

132. phosphatidylinositol 4-kinase (1-18:1, 2-18:1), cell envelope, EC 2.7.1.67
   ATP + 1-phosphatidyl-1D-myo-inositol (1-18:1, 2-18:1) -> H+ + ADP + 1-phosphatidyl-1D-myo-inositol 4-phosphate (1-18:1, 2-18:1)  (cell envelope)
   Genes: LSB6 [G0V7R2_NAUCC] or STT4 [G0V6Q5_NAUCC]

133. PI 4-P 5-kinase (1-18:1, 2-18:1), cell envelope, EC 2.7.1.68
   ATP + 1-phosphatidyl-1D-myo-inositol 4-phosphate (1-18:1, 2-18:1) -> H+ + ADP + 1-phosphatidyl-1D-myo-inositol 4,5-bisphosphate (1-18:1, 2-18:1)  (cell envelope)
   Genes: MSS4 [G0VBQ0_NAUCC]

134. PI 4,5-P2 phosphatase (1-18:1, 2-18:1), cell envelope, EC 3.1.3.-, 3.1.3.36
   1-phosphatidyl-1D-myo-inositol 4,5-bisphosphate (1-18:1, 2-18:1) + H2O -> 1-phosphatidyl-1D-myo-inositol 4-phosphate (1-18:1, 2-18:1) + phosphate  (cell envelope)
   Genes: INP51 [YIL002C] or NCAS0G02600 [G0VIB2_NAUCC] or INP53 [YOR109W]

135. PI 4-P phosphatase (1-18:1, 2-18:1), cell envelope, EC 3.1.3.-, 3.1.3.36
   1-phosphatidyl-1D-myo-inositol 4-phosphate (1-18:1, 2-18:1) + H2O -> 1-phosphatidyl-1D-myo-inositol (1-18:1, 2-18:1) + phosphate  (cell envelope)
   Genes: NCAS0G02600 [G0VIB2_NAUCC] or INP53 [YOR109W]

136. PI 3,5-P2 phosphatase (1-16:0, 2-16:1), cytoplasm, EC 3.1.3.-, 3.1.3.36
   H2O + 1-phosphatidyl-1D-myo-inositol 3,5-bisphosphate (1-16:0, 2-16:1) -> phosphate + 1-phosphatidyl-1D-myo-inositol 3-phosphate (1-16:0, 2-16:1)  (cytoplasm)
   Genes: NCAS0G02600 [G0VIB2_NAUCC] or INP53 [YOR109W]

137. PI 3-P phosphatase (1-16:0, 2-16:1), cytoplasm, EC 3.1.3.-, 3.1.3.36, 3.1.3.64
   H2O + 1-phosphatidyl-1D-myo-inositol 3-phosphate (1-16:0, 2-16:1) -> phosphate + 1-phosphatidyl-1D-myo-inositol (1-16:0, 2-16:1)  (cytoplasm)
   Genes: YMR1 [G0VIM8_NAUCC] or NCAS0G02600 [G0VIB2_NAUCC] or INP53 [YOR109W]

138. PI 3,5-P2 phosphatase (1-16:1, 2-16:1), cytoplasm, EC 3.1.3.-, 3.1.3.36
   H2O + 1-phosphatidyl-1D-myo-inositol 3,5-bisphosphate (1-16:1, 2-16:1) -> phosphate + 1-phosphatidyl-1D-myo-inositol 3-phosphate (1-16:1, 2-16:1)  (cytoplasm)
   Genes: NCAS0G02600 [G0VIB2_NAUCC] or INP53 [YOR109W]

139. PI 3-P phosphatase (1-16:1, 2-16:1), cytoplasm, EC 3.1.3.-, 3.1.3.36, 3.1.3.64
   H2O + 1-phosphatidyl-1D-myo-inositol 3-phosphate (1-16:1, 2-16:1) -> phosphate + 1-phosphatidyl-1D-myo-inositol (1-16:1, 2-16:1)  (cytoplasm)
   Genes: YMR1 [G0VIM8_NAUCC] or NCAS0G02600 [G0VIB2_NAUCC] or INP53 [YOR109W]

140. PI 3,5-P2 phosphatase (1-18:0, 2-16:1), cytoplasm, EC 3.1.3.-, 3.1.3.36
   H2O + 1-phosphatidyl-1D-myo-inositol 3,5-bisphosphate (1-18:0, 2-16:1) -> phosphate + 1-phosphatidyl-1D-myo-inositol 3-phosphate (1-18:0, 2-16:1)  (cytoplasm)
   Genes: NCAS0G02600 [G0VIB2_NAUCC] or INP53 [YOR109W]

141. PI 3-P phosphatase (1-18:0, 2-16:1), cytoplasm, EC 3.1.3.-, 3.1.3.36, 3.1.3.64
   H2O + 1-phosphatidyl-1D-myo-inositol 3-phosphate (1-18:0, 2-16:1) -> phosphate + 1-phosphatidyl-1D-myo-inositol (1-18:0, 2-16:1)  (cytoplasm)
   Genes: YMR1 [G0VIM8_NAUCC] or NCAS0G02600 [G0VIB2_NAUCC] or INP53 [YOR109W]

142. PI 3,5-P2 phosphatase (1-18:1, 2-16:1), cytoplasm, EC 3.1.3.-, 3.1.3.36
   H2O + 1-phosphatidyl-1D-myo-inositol 3,5-bisphosphate (1-18:1, 2-16:1) -> phosphate + 1-phosphatidyl-1D-myo-inositol 3-phosphate (1-18:1, 2-16:1)  (cytoplasm)
   Genes: NCAS0G02600 [G0VIB2_NAUCC] or INP53 [YOR109W]

143. PI 3-P phosphatase (1-18:1, 2-16:1), cytoplasm, EC 3.1.3.-, 3.1.3.36, 3.1.3.64
   H2O + 1-phosphatidyl-1D-myo-inositol 3-phosphate (1-18:1, 2-16:1) -> phosphate + 1-phosphatidyl-1D-myo-inositol (1-18:1, 2-16:1)  (cytoplasm)
   Genes: YMR1 [G0VIM8_NAUCC] or NCAS0G02600 [G0VIB2_NAUCC] or INP53 [YOR109W]

144. PI 3,5-P2 phosphatase (1-16:0, 2-18:1), cytoplasm, EC 3.1.3.-, 3.1.3.36
   H2O + 1-phosphatidyl-1D-myo-inositol 3,5-bisphosphate (1-16:0, 2-18:1) -> phosphate + 1-phosphatidyl-1D-myo-inositol 3-phosphate (1-16:0, 2-18:1)  (cytoplasm)
   Genes: NCAS0G02600 [G0VIB2_NAUCC] or INP53 [YOR109W]

145. PI 3-P phosphatase (1-16:0, 2-18:1), cytoplasm, EC 3.1.3.-, 3.1.3.36, 3.1.3.64
   H2O + 1-phosphatidyl-1D-myo-inositol 3-phosphate (1-16:0, 2-18:1) -> phosphate + 1-phosphatidyl-1D-myo-inositol (1-16:0, 2-18:1)  (cytoplasm)
   Genes: YMR1 [G0VIM8_NAUCC] or NCAS0G02600 [G0VIB2_NAUCC] or INP53 [YOR109W]

146. PI 3,5-P2 phosphatase (1-16:1, 2-18:1), cytoplasm, EC 3.1.3.-, 3.1.3.36
   H2O + 1-phosphatidyl-1D-myo-inositol 3,5-bisphosphate (1-16:1, 2-18:1) -> phosphate + 1-phosphatidyl-1D-myo-inositol 3-phosphate (1-16:1, 2-18:1)  (cytoplasm)
   Genes: NCAS0G02600 [G0VIB2_NAUCC] or INP53 [YOR109W]

147. PI 3-P phosphatase (1-16:1, 2-18:1), cytoplasm, EC 3.1.3.-, 3.1.3.36, 3.1.3.64
   H2O + 1-phosphatidyl-1D-myo-inositol 3-phosphate (1-16:1, 2-18:1) -> phosphate + 1-phosphatidyl-1D-myo-inositol (1-16:1, 2-18:1)  (cytoplasm)
   Genes: YMR1 [G0VIM8_NAUCC] or NCAS0G02600 [G0VIB2_NAUCC] or INP53 [YOR109W]

148. PI 3,5-P2 phosphatase (1-18:0, 2-18:1), cytoplasm, EC 3.1.3.-, 3.1.3.36
   H2O + 1-phosphatidyl-1D-myo-inositol 3,5-bisphosphate (1-18:0, 2-18:1) -> phosphate + 1-phosphatidyl-1D-myo-inositol 3-phosphate (1-18:0, 2-18:1)  (cytoplasm)
   Genes: NCAS0G02600 [G0VIB2_NAUCC] or INP53 [YOR109W]

149. PI 3-P phosphatase (1-18:0, 2-18:1), cytoplasm, EC 3.1.3.-, 3.1.3.36, 3.1.3.64
   H2O + 1-phosphatidyl-1D-myo-inositol 3-phosphate (1-18:0, 2-18:1) -> phosphate + 1-phosphatidyl-1D-myo-inositol (1-18:0, 2-18:1)  (cytoplasm)
   Genes: YMR1 [G0VIM8_NAUCC] or NCAS0G02600 [G0VIB2_NAUCC] or INP53 [YOR109W]

150. PI 3,5-P2 phosphatase (1-18:1, 2-18:1), cytoplasm, EC 3.1.3.-, 3.1.3.36
   H2O + 1-phosphatidyl-1D-myo-inositol 3,5-bisphosphate (1-18:1, 2-18:1) -> phosphate + 1-phosphatidyl-1D-myo-inositol 3-phosphate (1-18:1, 2-18:1)  (cytoplasm)
   Genes: NCAS0G02600 [G0VIB2_NAUCC] or INP53 [YOR109W]

151. PI 3-P phosphatase (1-18:1, 2-18:1), cytoplasm, EC 3.1.3.-, 3.1.3.36, 3.1.3.64
   H2O + 1-phosphatidyl-1D-myo-inositol 3-phosphate (1-18:1, 2-18:1) -> phosphate + 1-phosphatidyl-1D-myo-inositol (1-18:1, 2-18:1)  (cytoplasm)
   Genes: YMR1 [G0VIM8_NAUCC] or NCAS0G02600 [G0VIB2_NAUCC] or INP53 [YOR109W]

152. PI 4,5-P2 phosphatase (1-16:0, 2-16:1), cytoplasm, EC 3.1.3.-, 3.1.3.36
   H2O + 1-phosphatidyl-1D-myo-inositol 4,5-bisphosphate (1-16:0, 2-16:1) -> phosphate + 1-phosphatidyl-1D-myo-inositol 4-phosphate (1-16:0, 2-16:1)  (cytoplasm)
   Genes: INP51 [YIL002C] or NCAS0G02600 [G0VIB2_NAUCC] or INP53 [YOR109W]

153. PI 4-P phosphatase (1-16:0, 2-16:1), cytoplasm, EC 3.1.3.-, 3.1.3.36
   H2O + 1-phosphatidyl-1D-myo-inositol 4-phosphate (1-16:0, 2-16:1) -> phosphate + 1-phosphatidyl-1D-myo-inositol (1-16:0, 2-16:1)  (cytoplasm)
   Genes: NCAS0G02600 [G0VIB2_NAUCC] or INP53 [YOR109W]

154. PI 4,5-P2 phosphatase (1-16:1, 2-16:1), cytoplasm, EC 3.1.3.-, 3.1.3.36
   H2O + 1-phosphatidyl-1D-myo-inositol 4,5-bisphosphate (1-16:1, 2-16:1) -> phosphate + 1-phosphatidyl-1D-myo-inositol 4-phosphate (1-16:1, 2-16:1)  (cytoplasm)
   Genes: INP51 [YIL002C] or NCAS0G02600 [G0VIB2_NAUCC] or INP53 [YOR109W]

155. PI 4-P phosphatase (1-16:1, 2-16:1), cytoplasm, EC 3.1.3.-, 3.1.3.36
   H2O + 1-phosphatidyl-1D-myo-inositol 4-phosphate (1-16:1, 2-16:1) -> phosphate + 1-phosphatidyl-1D-myo-inositol (1-16:1, 2-16:1)  (cytoplasm)
   Genes: NCAS0G02600 [G0VIB2_NAUCC] or INP53 [YOR109W]

156. PI 4,5-P2 phosphatase (1-18:0, 2-16:1), cytoplasm, EC 3.1.3.-, 3.1.3.36
   H2O + 1-phosphatidyl-1D-myo-inositol 4,5-bisphosphate (1-18:0, 2-16:1) -> phosphate + 1-phosphatidyl-1D-myo-inositol 4-phosphate (1-18:0, 2-16:1)  (cytoplasm)
   Genes: INP51 [YIL002C] or NCAS0G02600 [G0VIB2_NAUCC] or INP53 [YOR109W]

157. PI 4-P phosphatase (1-18:0, 2-16:1), cytoplasm, EC 3.1.3.-, 3.1.3.36
   H2O + 1-phosphatidyl-1D-myo-inositol 4-phosphate (1-18:0, 2-16:1) -> phosphate + 1-phosphatidyl-1D-myo-inositol (1-18:0, 2-16:1)  (cytoplasm)
   Genes: NCAS0G02600 [G0VIB2_NAUCC] or INP53 [YOR109W]

158. PI 4,5-P2 phosphatase (1-18:1, 2-16:1), cytoplasm, EC 3.1.3.-, 3.1.3.36
   H2O + 1-phosphatidyl-1D-myo-inositol 4,5-bisphosphate (1-18:1, 2-16:1) -> phosphate + 1-phosphatidyl-1D-myo-inositol 4-phosphate (1-18:1, 2-16:1)  (cytoplasm)
   Genes: INP51 [YIL002C] or NCAS0G02600 [G0VIB2_NAUCC] or INP53 [YOR109W]

159. PI 4-P phosphatase (1-18:1, 2-16:1), cytoplasm, EC 3.1.3.-, 3.1.3.36
   H2O + 1-phosphatidyl-1D-myo-inositol 4-phosphate (1-18:1, 2-16:1) -> phosphate + 1-phosphatidyl-1D-myo-inositol (1-18:1, 2-16:1)  (cytoplasm)
   Genes: NCAS0G02600 [G0VIB2_NAUCC] or INP53 [YOR109W]

160. PI 4,5-P2 phosphatase (1-16:0, 2-18:1), cytoplasm, EC 3.1.3.-, 3.1.3.36
   H2O + 1-phosphatidyl-1D-myo-inositol 4,5-bisphosphate (1-16:0, 2-18:1) -> phosphate + 1-phosphatidyl-1D-myo-inositol 4-phosphate (1-16:0, 2-18:1)  (cytoplasm)
   Genes: INP51 [YIL002C] or NCAS0G02600 [G0VIB2_NAUCC] or INP53 [YOR109W]

161. PI 4-P phosphatase (1-16:0, 2-18:1), cytoplasm, EC 3.1.3.-, 3.1.3.36
   H2O + 1-phosphatidyl-1D-myo-inositol 4-phosphate (1-16:0, 2-18:1) -> phosphate + 1-phosphatidyl-1D-myo-inositol (1-16:0, 2-18:1)  (cytoplasm)
   Genes: NCAS0G02600 [G0VIB2_NAUCC] or INP53 [YOR109W]

162. PI 4,5-P2 phosphatase (1-16:1, 2-18:1), cytoplasm, EC 3.1.3.-, 3.1.3.36
   H2O + 1-phosphatidyl-1D-myo-inositol 4,5-bisphosphate (1-16:1, 2-18:1) -> phosphate + 1-phosphatidyl-1D-myo-inositol 4-phosphate (1-16:1, 2-18:1)  (cytoplasm)
   Genes: INP51 [YIL002C] or NCAS0G02600 [G0VIB2_NAUCC] or INP53 [YOR109W]

163. PI 4-P phosphatase (1-16:1, 2-18:1), cytoplasm, EC 3.1.3.-, 3.1.3.36
   H2O + 1-phosphatidyl-1D-myo-inositol 4-phosphate (1-16:1, 2-18:1) -> phosphate + 1-phosphatidyl-1D-myo-inositol (1-16:1, 2-18:1)  (cytoplasm)
   Genes: NCAS0G02600 [G0VIB2_NAUCC] or INP53 [YOR109W]

164. PI 4,5-P2 phosphatase (1-18:0, 2-18:1), cytoplasm, EC 3.1.3.-, 3.1.3.36
   H2O + 1-phosphatidyl-1D-myo-inositol 4,5-bisphosphate (1-18:0, 2-18:1) -> phosphate + 1-phosphatidyl-1D-myo-inositol 4-phosphate (1-18:0, 2-18:1)  (cytoplasm)
   Genes: INP51 [YIL002C] or NCAS0G02600 [G0VIB2_NAUCC] or INP53 [YOR109W]

165. PI 4-P phosphatase (1-18:0, 2-18:1), cytoplasm, EC 3.1.3.-, 3.1.3.36
   H2O + 1-phosphatidyl-1D-myo-inositol 4-phosphate (1-18:0, 2-18:1) -> phosphate + 1-phosphatidyl-1D-myo-inositol (1-18:0, 2-18:1)  (cytoplasm)
   Genes: NCAS0G02600 [G0VIB2_NAUCC] or INP53 [YOR109W]

166. PI 4,5-P2 phosphatase (1-18:1, 2-18:1), cytoplasm, EC 3.1.3.-, 3.1.3.36
   H2O + 1-phosphatidyl-1D-myo-inositol 4,5-bisphosphate (1-18:1, 2-18:1) -> phosphate + 1-phosphatidyl-1D-myo-inositol 4-phosphate (1-18:1, 2-18:1)  (cytoplasm)
   Genes: INP51 [YIL002C] or NCAS0G02600 [G0VIB2_NAUCC] or INP53 [YOR109W]

167. PI 4-P phosphatase (1-18:1, 2-18:1), cytoplasm, EC 3.1.3.-, 3.1.3.36
   H2O + 1-phosphatidyl-1D-myo-inositol 4-phosphate (1-18:1, 2-18:1) -> phosphate + 1-phosphatidyl-1D-myo-inositol (1-18:1, 2-18:1)  (cytoplasm)
   Genes: NCAS0G02600 [G0VIB2_NAUCC] or INP53 [YOR109W]

168. PI synthase (1-16:0, 2-16:1), ER membrane (No1)
   CDP-diacylglycerol (1-16:0, 2-16:1) [endoplasmic reticulum membrane] + myo-inositol [endoplasmic reticulum membrane] + 0.00061275 prot_G0V8B6 [cytoplasm] -> H+ [endoplasmic reticulum membrane] + CMP [endoplasmic reticulum membrane] + 1-phosphatidyl-1D-myo-inositol (1-16:0, 2-16:1) [endoplasmic reticulum membrane]
   Genes: PIS1 [G0V8B6_NAUCC]

169. PI synthase (1-16:1, 2-16:1), ER membrane (No1)
   CDP-diacylglycerol (1-16:1, 2-16:1) [endoplasmic reticulum membrane] + myo-inositol [endoplasmic reticulum membrane] + 0.00061275 prot_G0V8B6 [cytoplasm] -> H+ [endoplasmic reticulum membrane] + CMP [endoplasmic reticulum membrane] + 1-phosphatidyl-1D-myo-inositol (1-16:1, 2-16:1) [endoplasmic reticulum membrane]
   Genes: PIS1 [G0V8B6_NAUCC]

170. PI synthase (1-18:0, 2-16:1), ER membrane (No1)
   CDP-diacylglycerol (1-18:0, 2-16:1) [endoplasmic reticulum membrane] + myo-inositol [endoplasmic reticulum membrane] + 0.00061275 prot_G0V8B6 [cytoplasm] -> H+ [endoplasmic reticulum membrane] + CMP [endoplasmic reticulum membrane] + 1-phosphatidyl-1D-myo-inositol (1-18:0, 2-16:1) [endoplasmic reticulum membrane]
   Genes: PIS1 [G0V8B6_NAUCC]

171. PI synthase (1-18:1, 2-16:1), ER membrane (No1)
   CDP-diacylglycerol (1-18:1, 2-16:1) [endoplasmic reticulum membrane] + myo-inositol [endoplasmic reticulum membrane] + 0.00061275 prot_G0V8B6 [cytoplasm] -> H+ [endoplasmic reticulum membrane] + CMP [endoplasmic reticulum membrane] + 1-phosphatidyl-1D-myo-inositol (1-18:1, 2-16:1) [endoplasmic reticulum membrane]
   Genes: PIS1 [G0V8B6_NAUCC]

172. PI synthase (1-16:0, 2-18:1), ER membrane (No1)
   CDP-diacylglycerol (1-16:0, 2-18:1) [endoplasmic reticulum membrane] + myo-inositol [endoplasmic reticulum membrane] + 0.00061275 prot_G0V8B6 [cytoplasm] -> H+ [endoplasmic reticulum membrane] + CMP [endoplasmic reticulum membrane] + 1-phosphatidyl-1D-myo-inositol (1-16:0, 2-18:1) [endoplasmic reticulum membrane]
   Genes: PIS1 [G0V8B6_NAUCC]

173. PI synthase (1-16:1, 2-18:1), ER membrane (No1)
   CDP-diacylglycerol (1-16:1, 2-18:1) [endoplasmic reticulum membrane] + myo-inositol [endoplasmic reticulum membrane] + 0.00061275 prot_G0V8B6 [cytoplasm] -> H+ [endoplasmic reticulum membrane] + CMP [endoplasmic reticulum membrane] + 1-phosphatidyl-1D-myo-inositol (1-16:1, 2-18:1) [endoplasmic reticulum membrane]
   Genes: PIS1 [G0V8B6_NAUCC]

174. PI synthase (1-18:0, 2-18:1), ER membrane (No1)
   CDP-diacylglycerol (1-18:0, 2-18:1) [endoplasmic reticulum membrane] + myo-inositol [endoplasmic reticulum membrane] + 0.00061275 prot_G0V8B6 [cytoplasm] -> H+ [endoplasmic reticulum membrane] + CMP [endoplasmic reticulum membrane] + 1-phosphatidyl-1D-myo-inositol (1-18:0, 2-18:1) [endoplasmic reticulum membrane]
   Genes: PIS1 [G0V8B6_NAUCC]

175. PI synthase (1-18:1, 2-18:1), ER membrane (No1)
   CDP-diacylglycerol (1-18:1, 2-18:1) [endoplasmic reticulum membrane] + myo-inositol [endoplasmic reticulum membrane] + 0.00061275 prot_G0V8B6 [cytoplasm] -> H+ [endoplasmic reticulum membrane] + CMP [endoplasmic reticulum membrane] + 1-phosphatidyl-1D-myo-inositol (1-18:1, 2-18:1) [endoplasmic reticulum membrane]
   Genes: PIS1 [G0V8B6_NAUCC]

176. PI 4,5-P2 phospholipase C (1-16:0, 2-16:1), cytoplasm (No1)
   H2O + 1-phosphatidyl-1D-myo-inositol 4,5-bisphosphate (1-16:0, 2-16:1) + 3.2023e-07 prot_G0VE13 -> H+ + diglyceride (1-16:0, 2-16:1) + 1D-myo-inositol 1,4,5-trisphosphate  (cytoplasm)
   Genes: PLC1 [G0VE13_NAUCC]

177. PI 4,5-P2 phospholipase C (1-16:1, 2-16:1), cytoplasm (No1)
   H2O + 1-phosphatidyl-1D-myo-inositol 4,5-bisphosphate (1-16:1, 2-16:1) + 3.2023e-07 prot_G0VE13 -> H+ + 1D-myo-inositol 1,4,5-trisphosphate + diglyceride (1-16:1, 2-16:1)  (cytoplasm)
   Genes: PLC1 [G0VE13_NAUCC]

178. PI 4,5-P2 phospholipase C (1-18:0, 2-16:1), cytoplasm (No1)
   H2O + 1-phosphatidyl-1D-myo-inositol 4,5-bisphosphate (1-18:0, 2-16:1) + 3.2023e-07 prot_G0VE13 -> H+ + 1D-myo-inositol 1,4,5-trisphosphate + diglyceride (1-18:0, 2-16:1)  (cytoplasm)
   Genes: PLC1 [G0VE13_NAUCC]

179. PI 4,5-P2 phospholipase C (1-18:1, 2-16:1), cytoplasm (No1)
   H2O + 1-phosphatidyl-1D-myo-inositol 4,5-bisphosphate (1-18:1, 2-16:1) + 3.2023e-07 prot_G0VE13 -> H+ + 1D-myo-inositol 1,4,5-trisphosphate + diglyceride (1-18:1, 2-16:1)  (cytoplasm)
   Genes: PLC1 [G0VE13_NAUCC]

180. PI 4,5-P2 phospholipase C (1-16:0, 2-18:1), cytoplasm (No1)
   H2O + 1-phosphatidyl-1D-myo-inositol 4,5-bisphosphate (1-16:0, 2-18:1) + 3.2023e-07 prot_G0VE13 -> H+ + 1D-myo-inositol 1,4,5-trisphosphate + diglyceride (1-16:0, 2-18:1)  (cytoplasm)
   Genes: PLC1 [G0VE13_NAUCC]

181. PI 4,5-P2 phospholipase C (1-16:1, 2-18:1), cytoplasm (No1)
   H2O + 1-phosphatidyl-1D-myo-inositol 4,5-bisphosphate (1-16:1, 2-18:1) + 3.2023e-07 prot_G0VE13 -> H+ + 1D-myo-inositol 1,4,5-trisphosphate + diglyceride (1-16:1, 2-18:1)  (cytoplasm)
   Genes: PLC1 [G0VE13_NAUCC]

182. PI 4,5-P2 phospholipase C (1-18:0, 2-18:1), cytoplasm (No1)
   H2O + 1-phosphatidyl-1D-myo-inositol 4,5-bisphosphate (1-18:0, 2-18:1) + 3.2023e-07 prot_G0VE13 -> H+ + 1D-myo-inositol 1,4,5-trisphosphate + diglyceride (1-18:0, 2-18:1)  (cytoplasm)
   Genes: PLC1 [G0VE13_NAUCC]

183. PI 4,5-P2 phospholipase C (1-18:1, 2-18:1), cytoplasm (No1)
   H2O + 1-phosphatidyl-1D-myo-inositol 4,5-bisphosphate (1-18:1, 2-18:1) + 3.2023e-07 prot_G0VE13 -> H+ + 1D-myo-inositol 1,4,5-trisphosphate + diglyceride (1-18:1, 2-18:1)  (cytoplasm)
   Genes: PLC1 [G0VE13_NAUCC]

184. triose-phosphate isomerase (No1)
   dihydroxyacetone phosphate + 5.5556e-07 prot_G0V834 -> glyceraldehyde 3-phosphate  (cytoplasm)
   Genes: TPI1 [G0V834_NAUCC]

185. triose-phosphate isomerase (reversible) (No1)
   glyceraldehyde 3-phosphate + 1.6633e-08 prot_G0V834 -> dihydroxyacetone phosphate  (cytoplasm)
   Genes: TPI1 [G0V834_NAUCC]